MECP2 and associated Rett syndrome
Bos taurus pathway, WikiPathways WP3584
This pathway was inferred from Homo sapiens pathway WP3584.gpml (WP3584_r123274) with a 91.0% conversion rate.
Classified as: disease pathway; oligodendrocyte; astrocyte; microglial cell; Rett syndrome

MECP2 (methyl-CpG binding protein 2) is in many mammals an important regulator of neuronal function and development. It affects all cell types, especially neurons but also astrocytes, oligodendrocytes, and glial cells. MECP2 plays an important role in neuronal differentiation, maturation, morphology and function and influences synaptic plasticity. Mutations impairing the proper function of MECP2 are mainly associated with the Rett syndrome but may also contribute to other neurological disorders like schizophrenia, FASD (fetal alcohol syndrome), PPM-X-syndrome, autism, Prader-Will-syndrome, and Angelman-syndrome. Dependant on the cofactors MECP2 acts as an activator or repressor of transcription and micro RNA production. It affects RNA splicing and regulates chromatin structure together with HP1 and interferes in methylation of DNA (epigenetics). The expression of MECP2 itself is highly regulated by promotor elements, cis-regulatory elements, polyadenylation, promotor DNA methylation and miRNA. 
Please cite this pathways as: http://www.wikipathways.org/instance/WP3584 
Ehrhart et al. 2016 http://dx.doi.org/10.1186/s13023-016-0545-5 - the pathway version in the paper is 90609.

Proteins on this pathway have targeted assays available via the [https://assays.cancer.gov/available_assays?wp_id=WP3584 CPTAC Assay Portal]

Steps of the pathway:
- (hsa-miR-199a-3p, hsa-miR-483-5p, hsa-miR-132-5p, hsa-miR-30a-3p, hsa-miR-152-3p) -| MECP2
- MECP2 -| Glutamate
- MECP2 -> GRIA1
- MECP2 -> (APOC2, NREP, CSRP1, CDON)
- MECP2 binds YBX1 (PMID 16251272, 22615490)
- MECP2 binds PRPF38A (PMID 21070191)
- MECP2 binds (DHX9, FUS, HNRNPF, TARDBP, PSIP1) (PMID 27352031)
- MECP2 -> (CNP, MBP, MAG)
- MECP2 -> HP1
- MECP2 -> HDAC1:SIN3A:MECP2 complex
- MECP2 -| TET3:TET2:TET1 complex
- MECP2 -| FOXG1 (PMID 24662006)
- MECP2 -| (hsa-miR-184, hsa-miR-29b-1-5p, hsa-miR-193a-5p, hsa-miR-137, hsa-miR-329-5p, hsa-miR-199b-5p, hsa-miR-296-5p, hsa-miR-382-3p, hsa-miR-221-5p, hsa-miR-187-5p, hsa-miR-92a-3p)
- MECP2 stimulates (hsa-miR-222-3p, hsa-miR-199a-5p, hsa-miR-130a, hsa-miR-146b-3p, hsa-miR-197-3p, hsa-miR-342-3p, hsa-miR-409-3p, hsa-miR-146a-5p, hsa-miR-221-3p, hsa-miR-122-5p)
- MECP2 -> (MTOR, [PI3K/MAPK], AKT1)
- MECP2 -| (Ak087060, Ak081227)
- MECP2 binds CREB1
- Glutamate binds GRIA1
- Glutamate binds GAD1
- Glutamate binds GRIN1
- GAD1 -> GABA
- HP1 -> DNA binding
- HDAC1:SIN3A:MECP2 complex binds (NCOR1, HB1, SMC3)
- HDAC1:SIN3A:MECP2 complex -| (MEF2C, RBFOX1)
- HDAC1:SIN3A:MECP2 complex -| BDNF
- HDAC1:SIN3A:MECP2 complex => MECP2 (catalysed by CAMK2A (itself with P))
- MECP2 stimulates BDNF
- MECP2 stimulates (SST, GAMT, OPRK1, GPRIN1)
- MECP2 binds P
- MECP2 -> Activation of transcription (stop of inhibition, res. from phosphorylated MECP2)
- TET3:TET2:TET1 complex -> [Cytosine methylation]
- (TAP1, SP1, TAF1, CEBPD, CTCF, SP3, E2F1) stimulates MECP2
- hsa-miR-130b-3p is linked to MECP2
- MYT1 -| MECP2
- (POU3F2, BCL6, RESTB) -| MECP2
- (POU4F1, MYT1, SP1) -> MECP2
- DLX5 stimulates GAD1
- FGF2 -> cell proliferation
- (PRPF38A, YBX1) -> (FUT8, FGF2, GRIN1, FGF3, FGF4, FGF5, NF1, DLX5, GRIA1, GRIA3, GRIA4)
- (Glycine, NMDA, D-serine) binds GRIN1
- PSIP1 -> GRIA1 (influences alternative splicing, changes ratio of splice variants; PMID 27352031)
- PSIP1 -> GRIA3 (influences alternative splicing, changes ratio of splice variants; PMID 27352031)
- PSIP1 -> GRIA4 (influences alternative splicing, changes ratio of splice variants; PMID 27352031)
- HNRNPF -> MECP2
- HNRNPH1 -| MECP2
- Trofinetide stimulates IGF1R (PMID 19157421, 28522374)
- IGF1R stimulates PI3K (PMID 24662006)
- PI3K stimulates AKT1 (PMID 24662006)
- AKT1 stimulates FOXG1 (PMID 24662006)
- IGF1 -| MECP2 (PMID 24662006)
- IGF1 stimulates IGF1R (PMID 10490655)
- IGF1 stimulates FOXG1 (PMID 24662006)
- (NCOR1, HDAC1, HB1, SMC3, SIN3A, MECP2) -> Histone deacetylation
- PTEN -| PI3K (PMID 24662006)
- hsa-miR-137 -| EZH2
- EZH2 -> H3
- H3 -> DNA binding
- Ak087060 -> ARHGEF26
- ARHGEF26 -> macropinocytosis
- Ak081227 -> GABRR1 (GABRR2)
- (Dopamine, Norepinephrine, Serotonin) stimulates neuronal activity leads to increase of Ca2+
- neuronal activity leads to increase of Ca2+ stimulates CAMK2A
- CREB1:MECP2 complex -> Activation of transcription (stop of inhibition, res. from phosphorylated MECP2)
- RPS6 => RPS6 (inhibited by (MTOR, [PI3K/MAPK], AKT1))
- RPS6 binds P
- GABA binds GABRR1 (GABRR2)

Also drawn, without a connecting line: Glutamate; BDNF; UBE3A; Dopamine; FKBP5; GRID1; Norepinephrine; IGF2; Serotonin; DLX6; Melatonin; DLX5; Myoinositol; SGK1; GABA; MPP1; GAMT

Gene products (100): NCOR1, hsa-miR-222-3p, MYT1, POU4F1, hsa-miR-184, hsa-miR-29b-1-5p, hsa-miR-193a-5p, DLX5, MTOR, APOC2, hsa-miR-137, hsa-miR-329-5p, HDAC1, BDNF, SST, NREP, TET3, hsa-miR-199a-5p, MECP2, POU3F2, DLX6, hsa-miR-130a, SMC3, hsa-miR-199a-3p, hsa-miR-130b-3p, hsa-miR-146b-3p, hsa-miR-483-5p, MEF2C, TAP1, UBE3A, RBFOX1, CNP, TET2, SGK1, FKBP5, RPS6, hsa-miR-132-5p, EZH2, GAMT, hsa-miR-197-3p, hsa-miR-199b-5p, AKT1, MPP1, OPRK1, hsa-miR-296-5p, ARHGEF26, SIN3A, IGF2, SP1, GAD1, TAF1, HNRNPH1, hsa-miR-342-3p, CSRP1, hsa-miR-382-3p, hsa-miR-221-5p, hsa-miR-30a-3p, GRID1, hsa-miR-409-3p, CDON, CEBPD, hsa-miR-146a-5p, CAMK2A, MBP, hsa-miR-221-3p, BCL6, GABRR2, CTCF, SP3, hsa-miR-187-5p, hsa-miR-152-3p, PRPF38A, E2F1, GRIA1, RESTB, MAG, GPRIN1, TET1, IGF1R, hsa-miR-92a-3p, HNRNPF, hsa-miR-122-5p, YBX1, CREB1, IGF1, FOXG1, PTEN, DHX9, FUS, TARDBP, PSIP1, FUT8, FGF2, GRIN1, FGF3, FGF4, FGF5, NF1, GRIA3, GRIA4

Small molecules: Dopamine, GABA, Glycine, Norepinephrine, NMDA, Glutamate, Serotonin, Trofinetide, Melatonin, Myoinositol, D-serine

Linked pathways: PI3K/MAPK; Cytosine methylation
Diagram labels: Promotor elements; effects on specific cells; transcriptional and translational regulation of MECP2; regulation by miRNA (mostly posttranscriptional repression); Astrocytes; Cis-Regulatory Elements; alternative splicing; Oligodendrocytes; Trans-regulator Elements stimulate/inhibit by Polyadenylation of Mecp2; MECP2 - HDAC complex; cofactors; Microglia; DNA condensing; regulation of long noncoding RNA; MECP2 influences protein synthesis via AKT/mTOR pathway; List of genes and metabolites which are up or downregulated in Rett syndrome; regulation of miRNA; upregulated by MECP2; down regulated by MECP2
Notes on components:
- NCOR1: nuclear receptor co-repressor 1
- MYT1: myelin transcription factor 1
- MYT1: proof of Mecp2 inhibition in Oligodendrocytes
- POU4F1: POU domain, class 4, transcription factor 1
- hsa-miR-184: The effect of Mecp2 on miR-184 is discussed controversially: Nomura et al. 2008 reports an Mecp2 dependant repression of miR-184 while Liu et al. 2010 reports no effect of Mecp2 but an MBD1 dependant regulation of miR-184
- APOC2: apolipoprotein C-II
- hsa-miR-137: influences neuronal stem cell proliferation and differentiation
- BDNF: brain derived neurotrophic factor
- HB1: chromatin factor, data obtained using human cell line and mouse primary tissue
- NREP: neuronal regeneration related protein
- MECP2: methyl CpG binding protein 2
- POU3F2: POU domain, class 3, transcription factor 2
- hsa-miR-130a: Base sequence! It is unclear which mature miRNA was tested.
- SMC3: tructural maintenance of chromosomes 3
- hsa-miR-130b-3p: reported for human only
- hsa-miR-130b-3p: binding site at 3'UTR of Mecp2 reported, regulative effect unclear
- hsa-miR-483-5p: inhibition of Mecp2 expression only reported for human!
- MEF2C: myocyte enhancer factor 2C
- TAP1: transporter 1, ATP-binding cassette, sub-family B (MDR/TAP)
- NMDA: N-Methyl-D-aspartic acid
- RBFOX1: ataxin 2 binding protein 1, Rbfox1
- CNP: 2',3'-cyclic nucleotide 3' phosphodiesterase
- EZH2: histone H3 lysine 27 methyltransferase
- GAMT: guanidinoacetate methyltransferase
- OPRK1: opioid receptor, kappa 1
- ARHGEF26: Rho guanine nucleotide exchange factor (GEF) 26
- SP1: trans-acting transcription factor 1
- TAF1: TAF1 RNA polymerase II, TATA box binding protein (TBP)-associated factor
- CSRP1: cysteine and glycine-rich protein 1
- hsa-miR-30a-3p: reported for human umbilical vein endothelial cells only
- CDON: cell adhesion molecule-related/down-regulated by oncogenes
- MYT1: Myelin transcription factor 1
- CEBPD: CCAAT/enhancer binding protein (Cebpd), delta
- MBP: myelin basic protein
- BCL6: B cell leukemia/lymphoma 6
- GABRR1 (GABRR2): gamma-aminobutyric acid (GABA) C receptor, subunit rho 2
- CTCF: CCCTC-binding factor
- SP3: trans-acting transcription factor 3
- hsa-miR-187-5p: no connection between Mecp2 and miR-187 in other sources than [3]
- PRPF38A: PRP3 pre-mRNA processing factor 3 homolog (yeast)
- E2F1: E2F transcription factor 1
- GRIA1: Glutamate receptor
- RESTB: RE1-silencing transcription factor
- RESTB: Silences Mecp2 in non-neuronal tissue
- MAG: myelin-associated glycoprotein
- GPRIN1: G protein-regulated inducer of neurite outgrowth 1
- TET1: tet methylcytosine dioxygenase 1
- HNRNPF: heterogeneous nuclear ribonucleoprotein F
- YBX1: data obtained with human cell line and mouse primary tissue
- YBX1: Y box protein 1
- IGF1: Glutamate receptor
- FOXG1: Glutamate receptor
- DHX9: binding to MECP2 confirmed in mice
- FUS: binding to MECP2 confirmed in mice
- HNRNPF: binding to MECP2 confirmed in mice
- HNRNPF: also known as hnRNPH+F
- TARDBP: binding to MECP2 confirmed in mice
- TARDBP: also known as TDP-43
- PSIP1: binding to MECP2 confirmed in mice
- PSIP1: also known as LEDGF
- FUT8: fucosyltransferase 8
- FGF2: fibroblast growth factor 2
- GRIN1: related to FASD (fetal alcohole spectrum disorder)
- GRIN1: NMDA receptor subunit: There are 8 different variants of NR1, produced by alternative splicing of GRIN1
- FGF3: fibroblast growth factor 3
- NF1: neurofibromatosis 1
- DLX5: distal-less homeobox 5
- DLX5: controls GABA production
- GRIA1: effect of MECP2 via LEDGF/PSIP1 influenced change of splice variants proven for mice
- GRIA1: Subpart of AMPAR receptor
- GRIA3: effect of MECP2 via LEDGF/PSIP1 influenced change of splice variants proven for mice
- GRIA3: Subpart of AMPAR receptor
- GRIA4: effect of MECP2 via LEDGF/PSIP1 influenced change of splice variants proven for mice
- GRIA4: Subpart of AMPAR receptor
Literature for components:
- NCOR1: PMID 23770565
- hsa-miR-222-3p: PMID 24615633
- MYT1: PMID 16613900
- POU4F1: PMID 16613900
- hsa-miR-184: PMID 20452318, 18203756
- hsa-miR-29b-1-5p: PMID 20716963
- hsa-miR-193a-5p: PMID 24615633
- GABA: PMID 18203756
- hsa-miR-137: PMID 20368621
- hsa-miR-329-5p: PMID 20716963
- BDNF: PMID 24615633
- SST: PMID 18511691
- HB1: PMID 22615490
- hsa-miR-199a-5p: PMID 24615633
- POU3F2: PMID 24615633
- hsa-miR-130a: PMID 20716963
- hsa-miR-199a-3p: PMID 22141737
- hsa-miR-130b-3p: PMID 17573714
- hsa-miR-146b-3p: PMID 20716963
- hsa-miR-483-5p: PMID 23431031
- MEF2C: PMID 18511691
- TAP1: PMID 24615633
- RBFOX1: PMID 18511691
- CNP: PMID 22334035
- Glutamate: PMID 20392956
- RPS6: PMID 21212100
- hsa-miR-132-5p: PMID 20010955
- Ak087060: PMID 23611944
- EZH2: PMID 20368621
- GAMT: PMID 18511691
- hsa-miR-197-3p: PMID 24615633
- hsa-miR-199b-5p: PMID 20716963
- H3: PMID 20368621
- OPRK1: PMID 18511691
- hsa-miR-296-5p: PMID 20716963
- ARHGEF26: PMID 23611944
- SIN3A: PMID 24615633
- Ak081227: PMID 23611944
- SP1: PMID 18820302
- GAD1: PMID 18203756, 25458568
- TAF1: PMID 18820302
- HNRNPH1: PMID 20400852
- hsa-miR-342-3p: PMID 20716963
- hsa-miR-382-3p: PMID 20716963
- hsa-miR-221-5p: PMID 20716963
- hsa-miR-30a-3p: PMID 23960241
- hsa-miR-409-3p: PMID 20716963
- CEBPD: PMID 24615633
- hsa-miR-146a-5p: PMID 20716963
- MBP: PMID 20697302
- hsa-miR-221-3p: PMID 24615633
- BCL6: PMID 16613900
- GABRR1 (GABRR2): PMID 23611944
- CTCF: PMID 18820302
- SP3: PMID 24615633
- hsa-miR-187-5p: PMID 24615633
- hsa-miR-152-3p: PMID 22141737
- PRPF38A: PMID 21070191
- E2F1: PMID 24615633
- GRIA1: PMID 24916645
- RESTB: PMID 16613900
- MAG: PMID 20697302
- GPRIN1: PMID 18511691
- TET1: PMID 24069510
- hsa-miR-92a-3p: PMID 20716963
- HNRNPF: PMID 20400852
- hsa-miR-122-5p: PMID 20716963
- YBX1: PMID 22615490, 16251272
- SP1: PMID 18820302, 16613900
- FUT8: PMID 24615633
- FGF2: PMID 24615633
- GRIN1: PMID 16251272
- FGF3: PMID 24615633
- FGF4: PMID 24615633
- FGF5: PMID 24615633
- NF1: PMID 21423409
- DLX5: PMID 16251272, 18203756
- GRIA1: PMID 27352031
- GRIA3: PMID 27352031
- GRIA4: PMID 27352031
References:
- Ricciardi S et al. (2011) Reduced AKT/mTOR signaling and protein synthesis dysregulation in a Rett syndrome animal model. Hum Mol Genet. PMID 21212100
- Peruzzi F et al. (1999) Multiple signaling pathways of the insulin-like growth factor 1 receptor in protection from apoptosis. Mol Cell Biol. PMID 10490655
- Li R et al. (2016) Misregulation of Alternative Splicing in a Mouse Model of Rett Syndrome. PLoS Genet. PMID 27352031
- Wu W et al. (2012) Downregulation of CNPase in a MeCP2 deficient mouse model of Rett syndrome Neurol Res. PMID 22334035
- Lusardi TA et al. (2010) Ischemic preconditioning regulates expression of microRNAs and a predicted target, MeCP2, in mouse cortex. J Cereb Blood Flow Metab. PMID 20010955
- Gonzales ML et al. (2012) Phosphorylation of distinct sites in MeCP2 modifies cofactor associations and the dynamics of transcriptional regulation. Mol Cell Biol. PMID 22615490
- Smith RM et al. (2011) Synaptic signaling and aberrant RNA splicing in autism spectrum disorders. Front Synaptic Neurosci. PMID 21423409
- Han K et al. (2013) Human-specific regulation of MeCP2 levels in fetal brains by microRNA miR-483-5p. Genes Dev. PMID 23431031
- Singh J et al. (2008) MECP2 genomic structure and function: insights from ENCODE. Nucleic Acids Res. PMID 18820302
- Livide G et al. (2015) GluD1 is a common altered player in neuronal differentiation from both MECP2-mutated and CDKL5-mutated iPS cells. Eur J Hum Genet. PMID 24916645
- Lyst MJ et al. (2013) Rett syndrome mutations abolish the interaction of MeCP2 with the NCoR/SMRT co-repressor. Nat Neurosci. PMID 23770565
- Nomura T et al. (2008) MeCP2-dependent repression of an imprinted miR-184 released by depolarization. Hum Mol Genet. PMID 18203756
- Guo Y et al. (2012) Chronic intermittent ethanol exposure and its removal induce a different miRNA expression pattern in primary cortical neuronal cultures. Alcohol Clin Exp Res. PMID 22141737
- Volkmann I et al. (2013) MicroRNA-mediated epigenetic silencing of sirtuin1 contributes to impaired angiogenic responses. Circ Res. PMID 23960241
- Vora P et al. (2010) A novel transcriptional regulator of myelin gene expression: implications for neurodevelopmental disorders. Neuroreport. PMID 20697302
- Cartron PF et al. (2013) Identification of TET1 Partners That Control Its DNA-Demethylating Function. Genes Cancer. PMID 24069510
- Newnham CM et al. (2010) Alternative polyadenylation of MeCP2: Influence of cis-acting elements and trans-acting factors. RNA Biol. PMID 20400852
- Oosterholt SP et al. (2017) Population pharmacokinetics of NNZ-2566 in healthy subjects. Eur J Pharm Sci. PMID 28522374
- Liu J et al. (2006) Identification of cis-regulatory elements for MECP2 expression. Hum Mol Genet. PMID 16613900
- Urdinguio RG et al. (2010) Disrupted microRNA expression caused by Mecp2 loss in a mouse model of Rett syndrome. Epigenetics. PMID 20716963
- Chahrour M et al. (2008) MeCP2, a key contributor to neurological disease, activates and represses transcription. Science. PMID 18511691
- Chen J et al. (2014) Dysregulation of the IGF-I/PI3K/AKT/mTOR signaling pathway in autism spectrum disorders. Int J Dev Neurosci. PMID 24662006
- Young JI et al. (2005) Regulation of RNA splicing by the methylation-dependent transcriptional repressor methyl-CpG binding protein 2. Proc Natl Acad Sci U S A. PMID 16251272
- Mitchell AC et al. (2014) Transcriptional regulation of GAD1 GABA synthesis gene in the prefrontal cortex of subjects with schizophrenia. Schizophr Res. PMID 25458568
- Petazzi P et al. (2013) Dysregulation of the long non-coding RNA transcriptome in a Rett syndrome mouse model. RNA Biol. PMID 23611944
- Burmistrova OA et al. (2007) MicroRNA in schizophrenia: genetic and expression analysis of miR-130b (22q11). Biochemistry (Mosc). PMID 17573714
- Szulwach KE et al. (2010) Cross talk between microRNA and epigenetic regulation in adult neurogenesis. J Cell Biol. PMID 20368621
- Bickerdike MJ et al. (2009) NNZ-2566: a Gly-Pro-Glu analogue with neuroprotective efficacy in a rat model of acute focal stroke. J Neurol Sci. PMID 19157421
- Long SW et al. (2011) A brain-derived MeCP2 complex supports a role for MeCP2 in RNA processing. Biosci Rep. PMID 21070191
- Dag H Yasui et al. (2013) MeCP2 modulates gene expression pathways in astrocytes Mol Autism. PMID 23351786
- Maezawa I et al. (2010) Rett syndrome microglia damage dendrites and synapses by the elevated release of glutamate. J Neurosci. PMID 20392956
- Liu C et al. (2010) Epigenetic regulation of miR-184 by MBD1 governs neural stem cell proliferation and differentiation. Cell Stem Cell. PMID 20452318
- Liyanage VR et al. (2014) Rett syndrome and MeCP2. Neuromolecular Med. PMID 24615633